Lipoprotein biosynthesis (N-acyl transfer) in Akkermansia muciniphila ATCC BAA-835

Class: Protein modification. Proteins placed by automatic annotation (unreviewed entries).

Member: apolipoprotein N-acyltransferase (EC 2.3.1.269). Genes: lnt (Amuc_1921, B2UNL8)
  N-terminal S-1,2-diacyl-sn-glyceryl-L-cysteinyl-[lipoprotein] + a glycerophospholipid = N-acyl-S-1,2-diacyl-sn-glyceryl-L-cysteinyl-[lipoprotein] + a 2-acyl-sn-glycero-3-phospholipid + H(+) [RHEA:48228]
